Organism: Legionella santicrucis. Proteins placed by automatic annotation (unreviewed entries).

Sub-pathway: phenylpyruvate from prephenate
Step 1 of 1: prephenate dehydratase (EC 4.2.1.51). Genes: Lsan_4210 (A0A0W0YA23)
  prephenate + H(+) = 3-phenylpyruvate + CO2 + H2O [RHEA:21648]

Pathway: L-phenylalanine biosynthesis (amino-acid biosynthesis) in Legionella santicrucis.
